Pyruvate oxidation in Metabacillus sediminilitoris DSL-17

Genome GCF_009720625.1 (Bacilli); 6 of 10 orthologous groups present.

- AcoB, Pyruvate/2-oxoglutarate/acetoin dehydrogenase complex, dehydrogenase (E1) component, beta subunit (COG0022; EC 1.2.4.1): GMB29_RS07580 (WP_136357685.1, 326 aa), GMB29_RS10965 (WP_136356927.1, 345 aa), GMB29_RS18240 (WP_136351388.1, 325 aa), GMB29_RS18985 (WP_136352958.1, 327 aa)
- AceF, Pyruvate/2-oxoglutarate dehydrogenase complex, dihydrolipoamide acyltransferase (E2) component (COG0508; EC 2.3.1.12): GMB29_RS05650 (WP_136354938.1, 415 aa), GMB29_RS07585 (WP_136357687.1, 444 aa), GMB29_RS10970 (WP_136356925.1, 413 aa), GMB29_RS15755 (WP_136358600.1, 414 aa), GMB29_RS18235 (WP_136351387.1, 444 aa), GMB29_RS18980 (WP_136352956.1, 428 aa), GMB29_RS22345 (WP_136352708.1, 83 aa)
- PorA, Pyruvate:ferredoxin oxidoreductase or related 2-oxoacid:ferredoxin oxidoreductase, alpha subunit (COG0674; EC 1.2.7.1): GMB29_RS17015 (WP_136351168.1, 578 aa)
- PorB, Pyruvate:ferredoxin oxidoreductase or related 2-oxoacid:ferredoxin oxidoreductase, beta subunit (COG1013; EC 1.2.7.1): GMB29_RS17010 (WP_136351167.1, 289 aa)
- PorG, Pyruvate:ferredoxin oxidoreductase or related 2-oxoacid:ferredoxin oxidoreductase, gamma subunit (COG1014; EC 1.2.7.1): GMB29_RS17015 (WP_136351168.1, 578 aa)
- AcoA, TPP-dependent pyruvate or acetoin dehydrogenase subunit alpha (COG1071; EC 1.2.4.1): GMB29_RS07575 (WP_227551714.1, 310 aa), GMB29_RS10960 (WP_319941499.1, 318 aa), GMB29_RS18245 (WP_136351389.1, 371 aa), GMB29_RS18990 (WP_136352960.1, 330 aa)
Not found in this genome: PorD (COG1144), PflD (COG1882), AceE (COG2609), PDC1 (COG3961)
